L-proline biosynthesis in Paractinoplanes atraurantiacus

Class: Amino-acid biosynthesis. Proteins placed by automatic annotation (unreviewed entries).

Sub-pathway: L-glutamate 5-semialdehyde from L-glutamate
Step 1 of 2: glutamate 5-kinase (EC 2.7.2.11). Genes: proB (SAMN05421748_112264, A0A285IWT2)
  L-glutamate + ATP = L-glutamyl 5-phosphate + ADP [RHEA:14877]
Step 2 of 2: glutamate-5-semialdehyde dehydrogenase (EC 1.2.1.41). Genes: proA (SAMN05421748_112265, A0A285IVR5)
  L-glutamate 5-semialdehyde + phosphate + NADP(+) = L-glutamyl 5-phosphate + NADPH + H(+) [RHEA:19541]

Sub-pathway: L-proline from L-glutamate 5-semialdehyde
Step 1 of 1: pyrroline-5-carboxylate reductase (EC 1.5.1.2). Genes: proC (SAMN05421748_10434, A0A285HAK1)
  L-proline + NAD(+) = (S)-1-pyrroline-5-carboxylate + NADH + 2 H(+) [RHEA:14105]
  L-proline + NADP(+) = (S)-1-pyrroline-5-carboxylate + NADPH + 2 H(+) [RHEA:14109]

Not placed at a step:
Other members. Genes: SAMN05421748_101838 (A0A285FAG3)
